Gut microbiome atlas model msp_0310: Pantothenate and CoA biosynthesis
Organism: Barnesiella sp. An22 (metagenomic species pangenome msp_0310)
11 reactions.
The model file names no subsystems; reactions are grouped by the subsystem or pathway that their identifiers have in BiGG, VMH, KEGG or MetaCyc, so a group may be only a fragment of its pathway.

1. 2-Acetolactate pyruvate-lyase (carboxylating) (rxn00003), EC 2.2.1.6, 4.1.3.18
   2 Pyruvate + H+ → CO2 + ALCTT  (cytosol)

2. 2,3-Dihydroxy-3-methylbutanoate:NADP+ oxidoreductase (isomerizing) (rxn02186), EC 1.1.1.86
   NADPH + H+ + ALCTT → NADP + 2,3-Dihydroxy-isovalerate  (cytosol)

3. 2,3-Dihydroxy-3-methylbutanoate hydro-lyase (rxn00898), EC 4.2.1.9
   2,3-Dihydroxy-isovalerate → H2O + 3-Methyl-2-oxobutanoate  (cytosol)

4. 5,10-Methylenetetrahydrofolate:3-methyl-2-oxobutanoate (rxn00912), EC 2.1.2.11
   H2O + 3-Methyl-2-oxobutanoate + 5-10-Methylenetetrahydrofolate ⇌ Tetrahydrofolate + 2-Dehydropantoate  (cytosol)

5. ATP:pantothenate 4'-phosphotransferase (rxn02128), EC 2.7.1.33, 2.7.1.34
   ATP + Pantetheine → ADP + Phosphopantetheine  (cytosol)

6. ATP:pantetheine-4'-phosphate adenylyltransferase (rxn02175), EC 2.7.7.3
   ATP + Phosphopantetheine ⇌ PPi + Dephospho-CoA  (cytosol)

7. ATP:dephospho-CoA 3'-phosphotransferase (rxn00100), EC 2.7.1.24
   ATP + Dephospho-CoA → ADP + CoA  (cytosol)

8. ATP:pantothenate 4'-phosphotransferase (rxn03047), EC 2.7.1.33
   ATP + N-Pantothenoylcysteine ⇌ ADP + (R)-4'-Phosphopantothenoyl-L-cysteine  (cytosol)

9. N-[(R)-4'-Phosphopantothenoyl]-L-cysteine carboxy-lyase (rxn02341), EC 4.1.1.36
   H+ + (R)-4'-Phosphopantothenoyl-L-cysteine → CO2 + Phosphopantetheine  (cytosol)

10. CoA:apo-[acyl-carrier-protein] pantetheinephosphotransferase (rxn06023), EC 2.7.8.7
   CoA + apo-ACP → Adenosine 3-5-bisphosphate + ACP  (cytosol)

11. ATP:pantothenate 4'-phosphotransferase (rxn12510), EC 2.7.1.33
   ATP + PAN → ADP + 4-phosphopantothenate  (cytosol)